Protein lipoylation via endogenous pathway in Petasospora fabianii

Class: Protein modification. Proteins placed by automatic annotation (unreviewed entries).

Sub-pathway: protein N(6)-(lipoyl)lysine from octanoyl-[acyl-carrier-protein]
Step 1 of 2: lipoyl(octanoyl) transferase (EC 2.3.1.181). Genes: BON22_3313 (A0A1V2L6B3)
  octanoyl-[ACP] + L-lysyl-[protein] = N(6)-octanoyl-L-lysyl-[protein] + holo-[ACP] + H(+) [RHEA:17665]
Step 2 of 2: lipoyl synthase (EC 2.8.1.8). Genes: BON22_2779 (A0A061B9N0)
  [[Fe-S] cluster scaffold protein carrying a second [4Fe-4S](2+) cluster] + N(6)-octanoyl-L-lysyl-[protein] + 2 oxidized [2Fe-2S]-[ferredoxin] + 2 S-adenosyl-L-methionine + 4 H(+) = [[Fe-S] cluster scaffold protein] + N(6)-[(R)-dihydrolipoyl]-L-lysyl-[protein] + 4 Fe(3+) + 2 hydrogen sulfide + 2 5'-deoxyadenosine + 2 L-methionine + 2 reduced [2Fe-2S]-[ferredoxin] [RHEA:16585]
